Sphingolipid metabolism - Terribacillus sp. DMT04
KEGG pathway taid00600
Organism: Terribacillus sp. DMT04 (Prokaryotes > Bacteria > Bacilli > Terribacillus)
Derived from the reference map by orthology, which does not show that the pathway is active here.
Class: Metabolism > Lipid metabolism

## Reactions
Digalactosylceramide => Galactosylceramide. Digalactosylceramide + H2O <=> Galactosylceramide + D-Galactose (R04019, EC 3.2.1.22). Catalysed by alpha-galactosidase: KS242_15845.
Glucosylceramide => N-Acylsphingosine. Glucosylceramide + H2O <=> D-Glucose + N-Acylsphingosine (R01498, EC 3.2.1.45). Catalysed by glucosylceramidase: KS242_13585.
Lactosylceramide => Glucosylceramide. Lactosylceramide + H2O <=> Glucosylceramide + D-Galactose (R03355, EC 3.2.1.23). Catalysed by beta-galactosidase: KS242_06600.
alpha-D-Galactosyl-(1->4)-beta-D-galactosyl-(1->4)-beta-D-glucosyl-(1<->1)-ceramide => Lactosylceramide. alpha-D-Galactosyl-(1->4)-beta-D-galactosyl-(1->4)-beta-D-glucosyl-(1<->1)-ceramide + H2O <=> D-Galactose + Lactosylceramide (R03618, EC 3.2.1.22). Catalysed by alpha-galactosidase: KS242_15845.
D-Glucosylsphingosine => Sphingosine. D-Glucosylsphingosine + H2O <=> D-Glucose + Sphingosine (R13178, EC 3.2.1.45). Catalysed by glucosylceramidase: KS242_13585.
